PlantSEED subsystem: Isoprenoid biosynthesis, mevalonate branch

Organism: Oryza glaberrima. PlantSEED functional roles with their genes and reactions; genes were assigned by protein similarity to curated Arabidopsis enzymes.

Acetyl-CoA acetyltransferase (EC 2.3.1.9)
  genes: LOC127761797 (ORGLA01G0006500), ORGLA10G0108200
  2 Acetyl-CoA <=> CoA + Acetoacetyl-CoA
Hydroxymethylglutaryl-CoA synthase (EC 2.3.3.10)
  genes: LOC127766177 (ORGLA03G0012500), LOC127781841 (ORGLA08G0220500), LOC127784406 (ORGLA09G0132600)
  H2O + Acetyl-CoA + Acetoacetyl-CoA => CoA + H+ + HMG-CoA
Hydroxymethylglutaryl-CoA reductase (EC 1.1.1.34)
  genes: LOC127761214 (ORGLA02G0255700), LOC127782400 (ORGLA08G0179100), ORGLA12G0178900
  2 NADP + CoA + Mevalonic acid <=> 2 NADPH + 2 H+ + HMG-CoA
Mevalonate kinase (EC 2.7.1.36)
  genes: LOC127782042 (ORGLA08G0037400), LOC127786202 (ORGLA10G0049500)
  ATP + Mevalonic acid <=> ADP + H+ + 5-phosphomevalonate
Phosphomevalonate kinase (EC 2.7.4.2)
  genes: LOC127768342 (ORGLA03G0104400)
  ATP + H+ + 5-phosphomevalonate <=> ADP + 5-diphosphomevalonate
Diphosphomevalonate decarboxylase (EC 4.1.1.33)
  genes: ORGLA02G0006700
  ATP + 5-diphosphomevalonate => ADP + Phosphate + CO2 + H+ + Isopentenyldiphosphate
Isopentenyl-diphosphate delta-isomerase (EC 5.3.3.2)
  genes: LOC127772867 (ORGLA05G0142000)
  Isopentenyldiphosphate <=> DMAPP

Class: Cofactors

MetaCyc pathways covered: mevalonate pathway I